NAD(+) biosynthesis in Williamsoniiplasma lucivorax

Class: Cofactor biosynthesis. Proteins placed by automatic annotation (unreviewed entries).

Sub-pathway: nicotinate D-ribonucleotide from nicotinate
Step 1 of 1: nicotinate phosphoribosyltransferase (EC 6.3.4.21); nicotinate-nucleotide diphosphorylase (carboxylating) (EC 2.4.2.19). Genes: pncB (ELUCI_v1c04250, A0A2S5RFN1)
  5-phospho-alpha-D-ribose 1-diphosphate + nicotinate + ATP + H2O = nicotinate beta-D-ribonucleotide + ADP + phosphate + diphosphate [RHEA:36163]
  nicotinate beta-D-ribonucleotide + CO2 + diphosphate = quinolinate + 5-phospho-alpha-D-ribose 1-diphosphate + 2 H(+) [RHEA:12733]

Sub-pathway: deamido-NAD(+) from nicotinate D-ribonucleotide
Step 1 of 1: nicotinate-nucleotide adenylyltransferase (EC 2.7.7.18); bis(5'-nucleosyl)-tetraphosphatase (symmetrical) (EC 3.6.1.41). Genes: nadD (ELUCI_v1c06290, A0A2S5RDZ1)
  nicotinate beta-D-ribonucleotide + ATP + H(+) = deamido-NAD(+) + diphosphate [RHEA:22860]
  P(1),P(4)-bis(5'-adenosyl) tetraphosphate + H2O = 2 ADP + 2 H(+) [RHEA:24252]

Sub-pathway: NAD(+) from deamido-NAD(+) (ammonia route)
Step 1 of 1: NAD(+) synthase (EC 6.3.1.5). Genes: nadE (ELUCI_v1c07630, A0A2S5RD57)
  deamido-NAD(+) + NH4(+) + ATP = AMP + diphosphate + NAD(+) + H(+) [RHEA:21188]
